(R)-pantothenate biosynthesis in Carnobacterium alterfunditum

Class: Cofactor biosynthesis. Proteins placed by automatic annotation (unreviewed entries).

Sub-pathway: (R)-pantoate from 3-methyl-2-oxobutanoate
Step 2 of 2: 2-dehydropantoate 2-reductase (EC 1.1.1.169). Genes: SAMN05878443_0107 (A0A1N6ENL4)
  (R)-pantoate + NADP(+) = 2-dehydropantoate + NADPH + H(+) [RHEA:16233]
